# Glycerolipid metabolism - Agromyces marinus
KEGG pathway amau00561
Organism: Agromyces marinus (Prokaryotes > Bacteria > Actinomycetota > Agromyces)
The steps and any description are KEGG's general ones. This genome's genes are matched to them by orthology.
Only part of this genome's gene assignments is listed here.
Class: Metabolism > Lipid metabolism

## Reactions
1-Acyl-sn-glycerol 3-phosphate => Phosphatidate. Phosphatidate + CoA <=> 1-Acyl-sn-glycerol 3-phosphate + Acyl-CoA (R02241, EC 2.3.1.51). Catalysed by 1-acyl-sn-glycerol-3-phosphate acyltransferase: aas (DSM26151_10520), DSM26151_12910.
sn-Glycerol 3-phosphate => Glycerol. sn-Glycerol 3-phosphate + H2O <=> Glycerol + Orthophosphate (R00841, EC 3.1.3.21). Catalysed by glycerol-1-phosphatase: DSM26151_12360.
Glycerol => sn-Glycerol 3-phosphate. ATP + Glycerol <=> ADP + sn-Glycerol 3-phosphate (R00847, EC 2.7.1.30). Catalysed by glycerol kinase: glpK_1 (DSM26151_08500), glpK_2 (DSM26151_14490).
1,2-Diacyl-sn-glycerol => Phosphatidate. ATP + 1,2-Diacyl-sn-glycerol <=> ADP + Phosphatidate (R02240, EC 2.7.1.107). Catalysed by diacylglycerol kinase (ATP): dagK (DSM26151_18310).
Digalactosyl-diacylglycerol => 1,2-Diacyl-3-beta-D-galactosyl-sn-glycerol. Digalactosyl-diacylglycerol + H2O <=> 1,2-Diacyl-3-beta-D-galactosyl-sn-glycerol + D-Galactose (R04470, EC 3.2.1.22). Catalysed by alpha-galactosidase: palH (DSM26151_02800).
Glycerone => Glycerone phosphate. Phosphoenolpyruvate + Glycerone <=> Pyruvate + Glycerone phosphate (R01012, EC 2.7.1.121). Catalysed by phosphoenolpyruvate---glycerone phosphotransferase subunit DhaK: dhaK (DSM26151_14510); phosphoenolpyruvate---glycerone phosphotransferase subunit DhaL: dhaL (DSM26151_14520); phosphoenolpyruvate---glycerone phosphotransferase subunit DhaM: dhaM (DSM26151_14530).
D-Glyceraldehyde <=> D-Glycerate. D-Glyceraldehyde + NAD+ + H2O <=> D-Glycerate + NADH + H+ (R01752, EC 1.2.1.3). Catalysed by aldehyde dehydrogenase (NAD+): aldA (DSM26151_10910).
D-Glycerate => 2-Phospho-D-glycerate. D-Glycerate + ATP <=> 2-Phospho-D-glycerate + ADP (R08572, EC 2.7.1.165). Catalysed by glycerate 2-kinase: garK (DSM26151_07170).
